A KEGG organism pathway
Organism: Dromaius novaehollandiae (emu) (Eukaryotes > Animals > Birds > Palaeognathae)
The steps and any description are KEGG's general ones. This genome's genes are matched to them by orthology.

[Interactions and regulation (reference wiring, genes placed by orthology)]
  GSK3B inhibits CCND1/CCND2/CCND3 by phosphorylation.
  The complex of RBL1 + E2F5/E2F4 + TFDP1/TFDP2 represses expression of MYC.
  MYC inhibits ZBTB17.
  The complex of SMAD4 + SMAD2/SMAD3 represses expression of MYC.
  The complex of SMAD4 + SMAD2/SMAD3 induces expression of CDKN1A/112991556 [CDKN1A].
  CDKN1A/112991556 [CDKN1A] inhibits the complex of CDK4/CDK6 + CCND1/CCND2/CCND3, the complex of CDK2 + CCNE2/CCNE1 and the complex of CDK2 + CCNA2/CCNA1.
  The complex of CDK4/CDK6 + CCND1/CCND2/CCND3 inhibits RBL1/RBL2 and RB1 by phosphorylation.
  RBL1/RBL2 dissociates from the complex of TFDP1/TFDP2 + E2F5/E2F4.
  RB1 dissociates from the complex of TFDP1/TFDP2 + E2F1/E2F2/E2F3.
  The complex of TFDP1/TFDP2 + E2F1/E2F2/E2F3 induces expression of CCNE2/CCNE1.
  The complex of CDK2 + CCNE2/CCNE1 inhibits CDKN1B and RB1 by phosphorylation.
  CDKN1B binds the complex of CDK4/CDK6 + CCND1/CCND2/CCND3.
  CDKN1B inhibits the complex of CDK2 + CCNA2/CCNA1.
  The complex of CDK2 + CCNA2/CCNA1 inhibits CDC6, RB1, E2F1/E2F2/E2F3 and FZR1 by phosphorylation.
  TGFB2/TGFB3 indirectly activates SMAD2/SMAD3.
  The complex of SKP1/CUL1/RBX1 + SKP2 inhibits CDKN1B and CDKN1A/112991556 [CDKN1A] by ubiquitination.
  MDM2 inhibits RB1.
  ATM/ATR activates CHEK2 by phosphorylation.
  CHEK2 inhibits CDC25A and CDC25B/CDC25C by phosphorylation.
  CDC25A activates CDK4/CDK6, CDK2 and CDK1 by dephosphorylation.
  CDC25B/CDC25C activates CDK1 by dephosphorylation.
  TTK activates MAD1L1 by phosphorylation.
  MAD1L1 activates MAD2L1/MAD2L2.
  CDKN2C inhibits the complex of CDK4/CDK6 + CCND1/CCND2/CCND3.
  GADD45G/GADD45A/GADD45B activates PCNA.
  GADD45G/GADD45A/GADD45B inhibits CCNB1/CCNB2/CCNB3.
  PCNA inhibits the complex of CDK4/CDK6 + CCND1/CCND2/CCND3.
  SFN inhibits CCNB1/CCNB2/CCNB3.
  BUB1 binds BUB3.
  YWHAB group (YWHAB, YWHAQ, YWHAZ, YWHAE, YWHAG, YWHAH) binds CDC25B/CDC25C.
  The complex of BUB1B + MAD2L1/MAD2L2 + BUB3 inhibits ANAPC1 group (ANAPC1, ANAPC2, CDC27, ANAPC4, ANAPC5, CDC16, ANAPC7, CDC23, ANAPC10, ANAPC11, CDC26, ANAPC13, ANAPC15, ANAPC16).
  The complex of CDC20 + ANAPC1 group inhibits PTTG1 by ubiquitination.
  The complex of CDC20 + ANAPC1 group indirectly activates the complex of FZR1 + ANAPC1 group.
  PTTG1 inhibits ESPL1.
  ESPL1 inhibits the complex of SMC3 + STAG1/STAG2/112988454 [STAG1_2] + RAD21 + SMC1B.
  The complex of FZR1 + ANAPC1 group inhibits PLK1 by ubiquitination.
  PLK1 activates CDC25B/CDC25C by phosphorylation.
  The complex of CDK7 + CCNH activates CDK1 and CDK2 by phosphorylation.
  The complex of CDK1 + CCNA2/CCNA1 phosphorylates RB1.
  The complex of CDK1 + CCNB1/CCNB2/CCNB3 activates PLK1 by phosphorylation.
  The complex of SKP1/CUL1/RBX1 + SKP2 inhibits the complex of CDK2 + CCNE2/CCNE1 by ubiquitination.
  ABL1 binds RB1.
  HDAC1/HDAC2 binds RB1.
  WEE1/WEE2 inhibits CDK1 by phosphorylation.
  CDKN1A/112991556 [CDKN1A] indirectly inhibits FBXO5.
  The complex of FBXO5 + ANAPC1 group inhibits FZR1.
  CDC14B/CDC14A activates the complex of FZR1 + ANAPC1 group by dephosphorylation.

[Genes]
  CDK1 (112997076): cyclin-dependent kinase 1 [K02087; EC 2.7.11.22, 2.7.11.23]
  CDK4 (112983405): cyclin-dependent kinase 4 isoform X1 [K02089; EC 2.7.11.22]
  CDK6 (112982297): cyclin-dependent kinase 6 isoform X1 [K02091; EC 2.7.11.22]
  BUB1 (112989327): mitotic checkpoint serine/threonine-protein kinase BUB1 [K02178; EC 2.7.11.1]
  BUB3 (112992657): cell cycle arrest protein BUB3 [K02180]
  CDK7 (112987043): cyclin-dependent kinase 7 isoform X1 [K02202; EC 2.7.11.22, 2.7.11.23]
  CDK2 (112995190): cyclin-dependent kinase 2 [K02206; EC 2.7.11.22]
  MCM5 (112993964): DNA replication licensing factor MCM5 [K02209; EC 5.6.2.3]
  MCM7 (112997433): DNA replication licensing factor MCM7 [K02210; EC 5.6.2.3]
  MCM4 (112984825): DNA replication licensing factor MCM4 [K02212; EC 5.6.2.3]
  CDC6 (112996132): cell division control protein 6 [K02213]
  CDC7 (112993133): cell division cycle 7-related protein kinase isoform X1 [K02214; EC 2.7.11.1]
  ESPL1 (112996065): separin [K02365; EC 3.4.22.49]
  MAD2L1 (112980901): mitotic spindle assembly checkpoint protein MAD2 [K02537]
  MCM2 (112979176): DNA replication licensing factor MCM2 [K02540; EC 5.6.2.3]
  MCM3 (112979546): DNA replication licensing factor MCM3 [K02541; EC 5.6.2.3]
  MCM6 (112988324): DNA replication licensing factor MCM6 [K02542; EC 5.6.2.3]
  ORC1 (112986334): origin recognition complex subunit 1 [K02603]
  ORC2 (112986824): origin recognition complex subunit 2 [K02604]
  ORC3 (112979344): origin recognition complex subunit 3 [K02605]
  ORC4 (112981727): origin recognition complex subunit 4 [K02606]
  ORC5 (112981765): origin recognition complex subunit 5 isoform X1 [K02607]
  ORC6 (112984375): origin recognition complex subunit 6 [K02608]
  GSK3B (112985074): glycogen synthase kinase-3 beta isoform X1 [K03083; EC 2.7.11.26]
  SKP1 (112994062): S-phase kinase-associated protein 1 [K03094]
  CUL1 (112997514): cullin 1 [K03347]
  ANAPC1 (112989351): anaphase-promoting complex subunit 1 [K03348]
  ANAPC2 (112991353): anaphase-promoting complex subunit 2 [K03349]
  CDC27 (112982777): cell division cycle protein 27 homolog [K03350]
  ANAPC4 (112995467): anaphase-promoting complex subunit 4 [K03351]
  ANAPC5 (112991850): anaphase-promoting complex subunit 5 [K03352]
  CDC16 (112981378): cell division cycle protein 16 homolog isoform X1 [K03353]
  ANAPC7 (112991750): anaphase-promoting complex subunit 7 [K03354]
  CDC23 (112994067): anaphase-promoting complex subunit 8 [K03355]
  ANAPC10 (112986750): anaphase-promoting complex subunit 10 [K03357]
  ANAPC11 (112990984): anaphase-promoting complex subunit 11 [K03358]
  CDC26 (112991365): anaphase-promoting complex subunit 12 [K03359]
  CDC20 (112981257): cell division cycle 20, cofactor of APC complex [K03363]
  FZR1 (112986228): cell division cycle 20-like protein 1, cofactor of APC complex [K03364]
  RBX1 (112984067): E3 ubiquitin-protein ligase RBX1 [K03868; EC 2.3.2.32]
  SKP2 (112982167): F-box and leucine-rich repeat protein 1 (S-phase kinase-associated protein 2) [K03875]
  MYC (112989193): myc proto-oncogene protein [K04377]
  PPP2CB (112993042): serine/threonine-protein phosphatase 2A catalytic subunit beta isoform [K04382; EC 3.1.3.16]
  PPP2CA (112994101): serine/threonine-protein phosphatase 2A catalytic subunit alpha isoform [K04382; EC 3.1.3.16]
  GADD45G (112978746): growth arrest and DNA-damage-inducible protein [K04402]
  GADD45A (112982253): growth arrest and DNA-damage-inducible protein [K04402]
  GADD45B (112992753): growth arrest and DNA-damage-inducible protein [K04402]
  EP300 (112984045): histone acetyltransferase p300 [K04498; EC 2.3.1.48]
  CREBBP (112986891): CREB-binding protein isoform X1 [K04498; EC 2.3.1.48]
  SMAD2 (112994477): mothers against decapentaplegic homolog 2 [K04500]
  SMAD4 (112994456): mothers against decapentaplegic homolog 4 [K04501]
  CCND1 (112979968): G1/S-specific cyclin-D1 [K04503]
  RBL1 (112983175): retinoblastoma-like protein 1 [K04681]
  E2F5 (112982962): transcription factor E2F5 [K04682]
  E2F4 (112991049): transcription factor E2F4 [K04682]
  TFDP1 (112981379): transcription factor Dp-1 isoform X1 [K04683]
  ATM (112983222): serine-protein kinase ATM isoform X1 [K04728; EC 2.7.11.1]
  PCNA (112990024): proliferating cell nuclear antigen [K04802]
  CDC25B (112995194): M-phase inducer phosphatase 2 [K05866; EC 3.1.3.48]
  CDC25C (112994068): M-phase inducer phosphatase 3 isoform X1 [K05867; EC 3.1.3.48]
  CCNB1 (112987113): G2/mitotic-specific cyclin-B1 [K05868]
  HDAC1 (112982068): histone deacetylase 1 [K06067; EC 3.5.1.98]
  HDAC2 (112997477): histone deacetylase 2 [K06067; EC 3.5.1.98]
  RB1 (112988163): retinoblastoma-associated protein [K06618]
  ABL1 (112984139): tyrosine-protein kinase ABL1 isoform X1 [K06619; EC 2.7.10.2]
  E2F3 (112991150): transcription factor E2F3 [K06620]
  CDKN2C (112986506): cyclin-dependent kinase inhibitor 2C [K06622]
  CDKN1B (112991554): cyclin-dependent kinase inhibitor 1B [K06624]
  CDKN1A (112990262): cyclin-dependent kinase inhibitor 1A [K06625]
  112991556: cyclin-dependent kinase inhibitor 1A [K06625]
  CCNE2 (112982974): G1/S-specific cyclin-E1 [K06626]
  CCNE1 (112984416): G1/S-specific cyclin-E1 [K06626]
  CCNA2 (112980896): cyclin-A [K06627]
  CCNA1 (112982141): cyclin-A [K06627]
  CDC45 (112985619): cell division control protein 45 [K06628]
  DBF4 (112982401): protein DBF4 [K06629]
  DBF4B (112987832): protein DBF4 [K06629]
  YWHAE (112986380): 14-3-3 protein epsilon [K06630]
  PLK1 (112985400): serine/threonine-protein kinase PLK1 [K06631; EC 2.7.11.21]
  WEE1 (112985646): wee1-like protein kinase [K06632; EC 2.7.11.1]
  WEE2 (112995058): wee1-like protein kinase 2 [K06632; EC 2.7.11.1]
  CCNH (112991880): cyclin-H isoform X1 [K06634]
  PTTG1 (112994295): securin [K06635]
  SMC1B (112991495): structural maintenance of chromosome 1 [K06636]
  BUB1B (112989500): mitotic checkpoint serine/threonine-protein kinase BUB1 beta [K06637; EC 2.7.11.1]
  CDC14B (112978792): dual specificity protein phosphatase CDC14B isoform X1 [K06639; EC 3.1.3.16, 3.1.3.48]
  CDC14A (112979797): dual specificity protein phosphatase CDC14A isoform X1 [K06639; EC 3.1.3.16, 3.1.3.48]
  ATR (112984110): serine/threonine-protein kinase ATR [K06640; EC 2.7.11.1]
  CHEK2 (112990117): serine/threonine-protein kinase Chk2 isoform X1 [K06641; EC 2.7.11.1]
  PRKDC (112984824): DNA-dependent protein kinase catalytic subunit isoform X1 [K06642; EC 2.7.11.1]
  MDM2 (112983298): E3 ubiquitin-protein ligase Mdm2 isoform X1 [K06643; EC 2.3.2.27]
  SFN (112982108): stratifin [K06644]
  CDC25A (112993598): M-phase inducer phosphatase 1 isoform X1 [K06645; EC 3.1.3.48]
  SMC3 (112993655): structural maintenance of chromosome 3 (chondroitin sulfate proteoglycan 6) [K06669]
  RAD21 (112989154): cohesin complex subunit SCC1 [K06670]
  STAG1 (112983440): cohesin complex subunit SA-1/2 [K06671]
  112988454: cohesin complex subunit SA-1/2 [K06671]
  STAG2 (112997206): cohesin complex subunit SA-1/2 [K06671]
  MAD1L1 (112992887): mitotic spindle assembly checkpoint protein MAD1 [K06679]
  TTK (112995865): dual specificity protein kinase TTK [K08866; EC 2.7.12.1]
  E2F2 (112981224): transcription factor E2F2 [K09389]
  TFDP2 (112984095): transcription factor Dp-2 isoform X1 [K09392]
  CCND2 (112986809): G1/S-specific cyclin-D2 [K10151]
  CCND3 (112990171): G1/S-specific cyclin-D3 [K10152]
  FBXO5 (112996611): F-box protein 5 [K10292]
  ZBTB17 (112993474): zinc finger and BTB domain-containing protein 17 [K10500]
  CDT1 (112989073): chromatin licensing and DNA replication factor 1 [K10727]
  ATRX (112983108): transcriptional regulator ATRX isoform X1 [K10779]
  MAU2 (112993206): MAternally affected uncoordination [K11266]
  PDS5A (112979426): sister chromatid cohesion protein PDS5 [K11267]
  PDS5B (112988378): sister chromatid cohesion protein PDS5 [K11267]
  ESCO2 (112993188): N-acetyltransferase [K11268; EC 2.3.1.-]
  ESCO1 (112997018): N-acetyltransferase [K11268; EC 2.3.1.-]
  DDX11 (112993356): ATP-dependent DNA helicase DDX11 isoform X1 [K11273; EC 5.6.2.7]
  HDAC8 (112987757): histone deacetylase 8 isoform X1 [K11405; EC 3.5.1.98]
  112993610: aurora kinase B-like [K11479; EC 2.7.11.1]
  KNL1 (112992443): kinetochore scaffold 1 [K11542]
  NDC80 (112997006): kinetochore protein NDC80 [K11547]
  SGO1 (112985317): shugoshin-like 1 [K11580]
  PPP2R5D (112985550): serine/threonine-protein phosphatase 2A 56 kDa regulatory subunit delta isoform isoform X1 [K11584]
  PPP2R5A (112989462): serine/threonine-protein phosphatase 2A 56 kDa regulatory subunit alpha isoform [K11584]
  PPP2R5C (112989914): serine/threonine-protein phosphatase 2A 56 kDa regulatory subunit gamma isoform [K11584]
  PPP2R5E (112991424): serine/threonine-protein phosphatase 2A 56 kDa regulatory subunit epsilon isoform isoform X1 [K11584]
  ANAPC13 (112983432): anaphase-promoting complex subunit 13 [K12456]
  TGFB2 (112988119): transforming growth factor beta-2 [K13376]
  TGFB3 (112995442): transforming growth factor beta-3 [K13377]
  MAD2L2 (112980544): mitotic spindle assembly checkpoint protein MAD2B [K13728]
  YWHAB (112979080): 14-3-3 protein beta/theta/zeta [K16197]
  YWHAQ (112981538): 14-3-3 protein beta/theta/zeta [K16197]
  YWHAZ (112994932): 14-3-3 protein beta/theta/zeta [K16197]
  YWHAG (112987352): 14-3-3 protein gamma [K16198]
  YWHAH (112994624): 14-3-3 protein eta [K16198]
  RBL2 (112984384): retinoblastoma-like protein 2 [K16332]
  E2F1 (112992476): transcription factor E2F1 [K17454]
  CCNB2 (112991097): G2/mitotic-specific cyclin-B2 [K21770]
  CCNB3 (112987753): G2/mitotic-specific cyclin-B3 [K21771]
  TRIP13 (112992148): pachytene checkpoint protein 2 [K22399]
  SMAD3 (112996267): mothers against decapentaplegic homolog 3 [K23605]
  WAPL (112993291): wings apart-like protein [K25163]
  ANAPC15 (112993980): anaphase-promoting complex subunit 15 [K25228]
  ANAPC16 (112985881): anaphase-promoting complex subunit 16 [K25229]
  MAD2L1BP (112997147): MAD2L1-binding protein [K26093]
  MTBP (112989141): Mdm2-binding protein [K26116]
  TICRR (112996028): Treslin [K26117]

This pathway is Cell cycle - Dromaius novaehollandiae (emu).
KEGG pathway dne04110
Class: Cellular Processes > Cell growth and death
